A KEGG organism pathway
Organism: Saccoglossus kowalevskii (acorn worm) (Eukaryotes > Animals > other Deuterostomes > Hemichordates)
Projected from a reference pathway through KEGG orthologs, so not all of it need apply to this organism.

Interactions and regulation (reference wiring, genes placed by orthology)
fng activates and inhibits 100313684 [NOTCH1].
100313684 [NOTCH1] activates 100370943 [DTX]/102805869 [DTX].
100313684 [NOTCH1] is linked to suh via Notch intracellular domain.
suh induces expression of hes1, HEY-like/100373682 [HEY] and 100313688 [NRARP].
suh binds 100368699 [SNW1].
delta activates 100313684 [NOTCH1].
JAG1 activates and inhibits 100313684 [NOTCH1].
102803736 [ADAM17] activates 100313684 [NOTCH1].
numb inhibits 100313684 [NOTCH1].
The complex of 100370021 [APH1] + 100369635 [PSEN1] + 100378900 [PSENEN] + 100313677 [NCSTN] activates 100313684 [NOTCH1].
The complex of 100378710 [PCAF]/102801096 [PCAF] + 100374523 [MAML] activates suh.
dvl inhibits 100313684 [NOTCH1].
100370096 [SPEN] inhibits suh.
The complex of 100375702 [HDAC1_2] + 100373494 [CTBP] inhibits suh.
hes1 inhibits suh.
The complex of 100375702 [HDAC1_2] + groucho inhibits suh.
The complex of 100375702 [HDAC1_2] + 102805488 [CIR] inhibits suh.
100313688 [NRARP] inhibits suh.
100372922 [ATXN1] inhibits suh.

Genes
delta (100303546): delta protein [K06051]
JAG1 (100366991): jagged 1 [K06052]
fng (100653401): fringe [K05948; EC 2.4.1.222]
100313684: notch receptor [K02599]
suh (100303575): suppressor of hairless protein [K06053]
hes1 (100303558): hairy and enhancer of split 1 [K06054]
HEY-like (100303559): hairy/enhancer-of-split related with YRPW motif 1-like [K09091]
100373682: hairy/enhancer-of-split related with YRPW motif protein 2-like [K09091]
100313688: nrarp-like protein [K26480]
dvl (100374125): dishevelled, dsh homolog [K02353]
numb (100303566): numb homolog [K06057]
100370943: uncharacterized LOC100370943 [K06058; EC 2.3.2.27]
102805869: E3 ubiquitin-protein ligase DTX4-like [K06058; EC 2.3.2.27]
102803736: ADAM 17-like protease-like [K06059; EC 3.4.24.86]
100369635: presenilin-1-like [K04505; EC 3.4.23.-]
100378900: gamma-secretase subunit PEN-2-like [K06170]
100313677: nicastrin-like protein [K06171]
100370021: gamma-secretase subunit Aph-1b-like [K06172]
100374523: histone-lysine N-methyltransferase 2D-like [K06061]
100378710: histone acetyltransferase KAT2A-like [K06062; EC 2.3.1.48]
102801096: nucleosome-remodeling factor subunit BPTF-like [K06062; EC 2.3.1.48]
100368699: SNW domain-containing protein 1-like [K06063]
100373494: C-terminal-binding protein 2-like [K04496; EC 1.1.1.428]
groucho (100303594): groucho protein [K04497]
102805488: corepressor interacting with RBPJ 1-like [K06066]
100370096: msx2-interacting protein-like [K25100]
100375702: histone deacetylase 2-like [K06067; EC 3.5.1.98]
100372922: ataxin-1-like [K23616]
100370795: uncharacterized LOC100370795

This pathway is Notch signaling pathway - Saccoglossus kowalevskii (acorn worm).
KEGG pathway sko04330
Class: Environmental Information Processing > Signal transduction
